A KEGG organism pathway
Organism: Herpailurus yagouaroundi (jaguarundi) (Eukaryotes > Animals > Mammals > Carnivora)
The steps and any description are KEGG's general ones. This genome's genes are matched to them by orthology.

## Interactions and regulation (reference wiring, genes placed by orthology)
  Acetylcholine activates CHRNA6.
  Nicotine binds CHRNA6.
  4-Aminobutanoate activates GABRA6 group (GABRA6, GABRA1, GABRA3, GABRA4, GABRA2, GABRA5, GABRB2, GABRB1, GABRB3, GABRG2, GABRG1, GABRG3, GABRD, GABRE, GABRQ, GABRP, GABRR1, GABRR2, GABRR3).
  Acetylcholine activates CHRNA4/CHRNB2.
  Nicotine binds CHRNA4/CHRNB2.
  Acetylcholine activates CHRNA7.
  Nicotine activates CHRNA7.
  L-Glutamate activates GRIN1 group (GRIN1, GRIN2A, GRIN2B, GRIN2C, GRIN2D, GRIN3A, GRIN3B) and GRIA1 group (GRIA1, GRIA2, GRIA3, GRIA4).

## Genes
  CACNA1A (121014070): voltage-dependent P/Q-type calcium channel subunit alpha-1A [K04344]
  CHRNA4 (121020031): neuronal acetylcholine receptor subunit alpha-4 isoform X1 [K04806]
  CHRNA6 (121011761): neuronal acetylcholine receptor subunit alpha-6 isoform X1 [K04808]
  CHRNA7 (121042523): neuronal acetylcholine receptor subunit alpha-7 [K04809]
  CHRNB2 (121015668): neuronal acetylcholine receptor subunit beta-2 [K04813]
  CACNA1B (121020286): voltage-dependent N-type calcium channel subunit alpha-1B [K04849]
  GABRA6 (121010383): gamma-aminobutyric acid receptor subunit alpha-6 isoform X1 [K05175]
  GABRA1 (121010395): gamma-aminobutyric acid receptor subunit alpha-1 isoform X1 [K05175]
  GABRA3 (121025076): gamma-aminobutyric acid receptor subunit alpha-3 [K05175]
  GABRA4 (121036236): gamma-aminobutyric acid receptor subunit alpha-4 [K05175]
  GABRA2 (121036264): gamma-aminobutyric acid receptor subunit alpha-2 isoform X1 [K05175]
  GABRA5 (121042546): LOW QUALITY PROTEIN: gamma-aminobutyric acid receptor subunit alpha-5 [K05175]
  GABRB2 (121010357): gamma-aminobutyric acid receptor subunit beta-2 isoform X1 [K05181]
  GABRB1 (121036230): gamma-aminobutyric acid receptor subunit beta-1 [K05181]
  GABRB3 (121042545): gamma-aminobutyric acid receptor subunit beta-3 isoform X1 [K05181]
  GABRD (121024495): gamma-aminobutyric acid receptor subunit delta [K05184]
  GABRE (121025012): gamma-aminobutyric acid receptor subunit epsilon [K05185]
  GABRG2 (121010414): gamma-aminobutyric acid receptor subunit gamma-2 isoform X1 [K05186]
  GABRG1 (121036283): gamma-aminobutyric acid receptor subunit gamma-1 [K05186]
  GABRG3 (121042549): gamma-aminobutyric acid receptor subunit gamma-3 isoform X1 [K05186]
  GABRP (121010851): gamma-aminobutyric acid receptor subunit pi [K05189]
  GABRR1 (121029773): gamma-aminobutyric acid receptor subunit rho-1 [K05190]
  GABRR2 (121029774): gamma-aminobutyric acid receptor subunit rho-2 isoform X1 [K05190]
  GABRR3 (121036140): gamma-aminobutyric acid receptor subunit rho-3 [K05190]
  GABRQ (121025077): gamma-aminobutyric acid receptor subunit theta [K05192]
  GRIA1 (121045437): glutamate receptor 1 isoform X1 [K05197]
  GRIA2 (121028050): glutamate receptor 2 isoform X1 [K05198]
  GRIA3 (121025419): glutamate receptor 3 isoform X1 [K05199]
  GRIA4 (121020805): glutamate receptor 4 isoform X1 [K05200]
  GRIN1 (121020230): glutamate receptor ionotropic, NMDA 1 isoform X1 [K05208]
  GRIN2A (121019534): glutamate receptor ionotropic, NMDA 2A [K05209]
  GRIN2B (121038896): glutamate receptor ionotropic, NMDA 2B [K05210]
  GRIN2C (121017884): glutamate receptor ionotropic, NMDA 2C isoform X1 [K05211]
  GRIN2D (121018883): glutamate receptor ionotropic, NMDA 2D [K05212]
  GRIN3A (121034768): glutamate receptor ionotropic, NMDA 3A isoform X1 [K05213]
  GRIN3B (121021379): glutamate receptor ionotropic, NMDA 3B [K05214]
  SLC17A7 (121018773): vesicular glutamate transporter 1 [K12302]
  SLC17A8 (121040552): vesicular glutamate transporter 3 [K12302]
  SLC17A6 (121043650): vesicular glutamate transporter 2 isoform X1 [K12302]
  SLC32A1 (121012204): vesicular inhibitory amino acid transporter [K15015]

This pathway is Nicotine addiction - Herpailurus yagouaroundi (jaguarundi).
KEGG pathway pyu05033
Class: Human Diseases > Substance dependence
